Pathway: Pentose and glucuronate interconversions - Frateuria edaphi
KEGG pathway fed00040
Organism: Frateuria edaphi (Prokaryotes > Bacteria > other Gammaproteobacteria > Frateuria)
Projected from a reference pathway through KEGG orthologs, so not all of it need apply to this organism.
Class: Metabolism > Carbohydrate metabolism

[Reactions]
UDP-glucose <=> UDP-glucuronate. UDP-glucose + H2O + 2 NAD+ <=> UDP-glucuronate + 2 NADH + 2 H+ (R00286, EC 1.1.1.22). Catalysed by UDPglucose 6-dehydrogenase: LQ772_01720, LQ772_09155.
D-Glucose 1-phosphate => UDP-glucose. UTP + D-Glucose 1-phosphate <=> Diphosphate + UDP-glucose (R00289, EC 2.7.7.9). Catalysed by UTP--glucose-1-phosphate uridylyltransferase: galU (LQ772_07090).
D-Xylose => D-Xylonolactone. D-Xylose + NAD+ <=> D-Xylonolactone + NADH + H+ (R01429, EC 1.1.1.175). Catalysed by D-xylose 1-dehydrogenase: LQ772_01065.
D-Ribulose 5-phosphate <=> D-Xylulose 5-phosphate (R01529, EC 5.1.3.1). Catalysed by ribulose-phosphate 3-epimerase: rpe (LQ772_01140).
